GMP biosynthesis in Kalmanozyma brasiliensis GHG001

Class: Purine metabolism. Proteins placed by automatic annotation (unreviewed entries).

Sub-pathway: GMP from XMP (L-Gln route)
Step 1 of 1: GMP synthase (glutamine-hydrolyzing) (EC 6.3.5.2). Genes: PSEUBRA_SCAF9g01391 (V5GF49)
  XMP + L-glutamine + ATP + H2O = GMP + L-glutamate + AMP + diphosphate + 2 H(+) [RHEA:11680]
